Organism: Homo sapiens

Components:
PLA2G10 (Group 10 secretory phospholipase A2, UniProt O15496)
TDP2 (Tyrosyl-DNA phosphodiesterase 2, UniProt O95551)
G6PD (Glucose-6-phosphate 1-dehydrogenase, UniProt P11413)
ZSWIM7 (Zinc finger SWIM domain-containing protein 7, UniProt Q19AV6)
GSTCD (Glutathione S-transferase C-terminal domain-containing protein, UniProt Q8NEC7)
LMF2 (Lipase maturation factor 2, UniProt Q9BU23)

hu.MAP: huMAP3_08252.1
Evidence: machine learning method evidence used in automatic assertion (ECO:0008004)

Complex: Predicted complex G6PD-GSTCD-LMF2-PLA2G10 and others
Complex Portal accession: CPX-14514